One subsystem of 2850322.3 (emmamglass/ProbioticsAndWomensHealth), a genome-scale metabolic model of Diplocloster modestus: 11 reactions and 14 genes.
The model file names no subsystems; reactions are grouped by the subsystem or pathway that their identifiers have in BiGG, VMH, KEGG or MetaCyc, so a group may be only a fragment of its pathway.
Identifiers like rix:RO1_14090 are KEGG genes, often of other species, which seem to stand in for this genome's matching genes.

1. Phosphoribosyladenosine Triphosphate:Pyrophosphate Phosphoribosyltransferase, EC 2.4.2.17
   ATP + PRPP -> Phosphoribosyl-ATP + PPi + H+  (cytosol)
   Genes: rix:RO1_14090 or anr:Ana3638_16125

2. Phosphoribosyl-Atp Pyrophosphatase, EC 3.6.1.31
   H2O + Phosphoribosyl-ATP -> Phosphoribosyl-AMP + PPi + 2 H+  (cytosol)
   Genes: rob:CK5_26370

3. 1-(5-phospho-D-ribosyl)-AMP 1,6-hydrolase, EC 3.5.4.19
   H2O + Phosphoribosyl-AMP <-> phosphoribosylformiminoaicar-phosphate  (cytosol)
   Genes: rob:CK5_26370

4. 1-(5-Phosphoribosyl)-5-[(5-Phosphoribosylamino)Methylideneamino]Imidazole-4-Carboxamide Ketol-Isomerase, EC 5.3.1.16
   phosphoribosylformiminoaicar-phosphate <-> phosphoribulosylformimino-AICAR-phosphate  (cytosol)
   Genes: rix:RO1_05120

5. GLUTAMIDOTRANS-RXN, EC 2.4.2.-, 4.1.3.-, 4.3.2.10
   phosphoribulosylformimino-AICAR-phosphate + L-Glutamine -> D-erythro-imidazol-glycerol-phosphate + AICAR + L-Glutamate + H+  (cytosol)
   Genes: rto:RTO_22300 or rix:RO1_22350

6. 5-Amino-2-oxopentanoate:2-oxoglutarate aminotransferase, EC 2.6.1.9
   imidazole acetol-phosphate + L-Glutamate <-> 2-Oxoglutarate + L-histidinol-phosphate  (cytosol)
   Genes: rob:CK5_16760 or cku:UL82_00420

7. HISTIDPHOS-RXN, EC 3.1.3.15
   L-histidinol-phosphate + H2O -> L-Histidinol + Phosphate  (cytosol)
   Genes: cls:CXIVA_24980 or cpf:CPF_0801 or dfg:B0537_03745

8. Histidinol dehydrogenase, EC 1.1.1.23
   NAD + L-Histidinol <-> NADH + H+ + L-Histidinal  (cytosol)
   Genes: eel:EUBELI_01022

9. Histidinal dehydrogenase, EC 1.1.1.23
   L-Histidinal + H2O + NAD <-> L-Histidine + NADH + 2 H+  (cytosol)
   Genes: eel:EUBELI_01022

10. D-erythro-1-(Imidazol-4-yl)glycerol 3-phosphate hydro-lyase, EC 4.2.1.19
   D-erythro-imidazol-glycerol-phosphate -> H2O + imidazole acetol-phosphate  (cytosol)
   Genes: rix:RO1_14110

11. 4-imidazolone-5-propanoate amidohydrolase, EC 3.5.2.7
   4-Imidazolone-5-propanoate + H2O -> N-Formimino-L-glutamate  (cytosol)
   Genes: woc:BA177_15255

Subsystem: Histidine metabolism